Organism: Cannabis sativa
Source: PlantRegMap (part 2 of 2)
Method: promoter scan with the factor's binding motif, no further support

Genes with the motif in their promoter, continued:
PK25546.1, PK28417.1, PK18931.1_2, PK28438.1_2, PK18324.1, PK06294.3_2, PK11471.1, PK22082.1, PK15846.1, PK23018.1_2, PK08964.1_2, PK04584.1_2, PK15770.1_4, PK22904.1_2, PK11992.1_2, PK09352.2_2, PK01434.1, PK22228.1, PK00079.2, PK12423.2, PK13924.1, PK17604.1, PK01487.1_738, PK19396.1, PK09045.1_2,
PK28457.1_2, PK17150.2, PK17124.1, PK17502.2_3, PK17897.1, PK07076.2, PK11992.1, PK17707.1_37, PK12519.1, PK16004.1, PK12739.1_2, PK20062.1, PK20664.2_2, PK04584.1, PK10174.2, PK16299.1_186, PK20800.1, PK00364.1_3, PK07599.3, PK08736.2, PK04845.2, PK13062.1, PK12588.1, PK11895.2_2, PK00043.1_2,
PK21197.1_2, PK10291.5, PK18770.1, PK08225.2, PK21664.1, PK02401.3_4, PK04488.1, PK01956.1_2, PK26340.1_2, PK28995.1_3, PK06198.1, PK01468.3, PK17187.1, PK07108.1, PK06048.1_3, PK17428.1_8, PK12347.1, PK22389.2_2, PK23923.1, PK26454.1_2, PK03492.3_2, PK04095.1, PK21178.1_2, PK16585.1, PK00275.3_2,
PK18911.2, PK05186.1_3, PK10269.5, PK25913.1_2, PK12604.1, PK00331.1, PK21052.1, PK17550.1_4, PK18073.1, PK13611.2_4, PK19770.1_2, PK28815.1, PK14256.1_2, PK27614.1, PK10405.1, PK17387.1, PK04919.1_4, PK00285.1, PK22305.1, PK10153.1, PK13064.2, PK10836.1, PK04111.2_5, PK09154.1, PK09446.1_6,
PK05186.1_2, PK23352.1_3, PK02819.1, PK00186.4_2, PK19770.1, PK11829.1_23, PK16299.1_368, PK27881.1, PK02787.2_3, PK25199.1, PK16299.1_134, PK28777.1_3, PK12339.2_2, PK09101.2, PK06294.3, PK11397.1, PK08144.1_3, PK14518.1_2, PK22904.1, PK25150.1_2, PK10207.1, PK08225.2_2, PK16775.1, PK09920.1, PK01100.6,
PK26062.1, PK00173.1_4, PK29168.1_3, PK13589.1, PK10776.2_2, PK06246.2_3, PK06614.4_43, PK07988.2, PK28450.1_2, PK26151.1, PK14152.1, PK16275.1, PK25846.1_4, PK20120.1, PK22589.1_7, PK06863.1_2, PK03177.2_2, PK02376.1_2, PK13773.1, PK05555.11_2, PK18774.2, PK20636.1, PK04147.1, PK14470.4, PK27368.1_3,
PK11845.2_2, PK13779.1, PK01762.1, PK10821.1_2, PK10936.1_3, PK06869.1, PK21516.1_2, PK07874.1, PK20363.2, PK17136.1_2, PK00173.1_5, PK05225.2_2, PK14687.2, PK26422.1, PK21626.1, PK24786.1, PK20758.1, PK14807.1_2, PK25894.1_2, PK25257.1_2, PK28213.1, PK15980.1_2, PK15754.1, PK24707.1_2, PK11245.1,
PK15959.1, PK13950.1, PK11908.4_2, PK00260.1_31, PK02882.6_2, PK02987.2_41, PK19374.1_2, PK21750.1_4, PK12782.1_3, PK13717.1, PK24812.1, PK16365.1, PK17502.3, PK24789.1, PK16299.1_353, PK28822.2, PK29439.1_3, PK21251.1_3, PK20697.1_2, PK15364.1, PK08153.1_2, PK06300.1_2, PK28112.1_4, PK04117.2_2, PK22307.1_2,
PK27047.1_3, PK03058.3_4, PK06551.1, PK12929.1_2, PK00258.1, PK28534.1, PK06749.1, PK25082.2, PK11498.3, PK02333.1, PK18295.1_2, PK15601.2, PK00384.2_2, PK18481.1, PK00049.1, PK04532.1_3, PK09876.1, PK02031.1_2, PK27070.1_517, PK16466.1_3, PK00173.7_2, PK11488.1, PK18774.2_2, PK13056.2, PK29067.1,
PK27070.1_249, PK09152.1_2, PK06929.3, PK01113.1_3, PK14672.1_4, PK15062.1_4, PK04914.1_2, PK24633.1_3, PK01023.14_144, PK09276.1_2, PK18287.1, PK14883.1, PK16888.2, PK27497.1_2, PK05101.1_2, PK03261.1_2, PK22914.1_3, PK19552.1, PK22251.1, PK03413.1_5, PK00260.1_16, PK28502.1_3, PK25090.1, PK25664.1, PK16912.1_2,
PK11261.6, PK10100.1_4, PK16968.1_2, PK13650.2_3, PK10269.7, PK14911.4_3, PK09466.1, PK12007.2_2, PK00155.1_3, PK05186.2, PK28043.1, PK27437.1, PK18232.1, PK07437.1, PK15164.1_2, PK28057.1_2, PK02477.1_3, PK10269.6, PK00688.2, PK27287.1_2, PK19674.4, PK24976.1_2, PK10372.2_2, PK09040.4, PK23638.1,
PK15562.1_2, PK06041.1, PK01427.2, PK09419.1_2, PK27365.1, PK28646.1_2, PK22067.2, PK09740.2_2, PK02178.1_4, PK21132.2_3, PK26074.1, PK00570.2, PK22325.1, PK18468.1_2, PK15053.1, PK18860.2_8, PK25296.1, PK05352.1, PK06088.1, PK07627.1, PK04748.5_2, PK25678.1, PK02527.1, PK01080.1, PK06605.1,
PK27232.1_4, PK00064.2_2, PK22986.1_6, PK06863.1, PK21219.1_4, PK12520.2, PK29784.1, PK00348.2, PK22557.1, PK28426.1_4, PK05224.1, PK04627.1, PK15013.1, PK17452.1_2, PK02787.1_7, PK05635.1, PK13330.1, PK20810.1, PK09347.1_2, PK14756.2_6, PK01023.5, PK08142.1_2, PK19155.1_2, PK01734.2, PK22729.2,
PK11158.3, PK10301.1, PK28391.1, PK01970.1_43, PK12370.1, PK08473.1_5, PK05440.2_3, PK02988.1, PK23134.1_2, PK09857.1_4, PK00260.1_123, PK00274.1, PK18850.1_2, PK06693.1_5, PK12174.1, PK05729.1, PK23299.1_27, PK24749.1_2, PK22837.1, PK01550.1, PK22568.1, PK18335.1_2, PK02509.2_2, PK17707.2_29, PK12739.3_2,
PK23945.1, PK26402.1_5, PK11940.1_2, PK08935.4, PK20697.1, PK07574.1, PK13398.2_2, PK27438.1, PK09886.1, PK02666.1, PK16722.1, PK13527.1_2, PK10620.12_3, PK23722.1_2, PK03567.1_2, PK08523.2, PK19020.1_3, PK27909.1, PK01113.1_2, PK09255.1_3, PK02052.6, PK15594.1_2, PK10058.1, PK00468.2_2, PK15088.2_3,
PK18139.1_2, PK07263.1_2, PK24570.1_2, PK27561.1_3, PK05752.2_2, PK00570.1, PK24776.1_2, PK23146.1_2, PK03492.3, PK21487.1, PK08935.3_2, PK03679.2, PK01217.1, PK20791.1_4, PK21397.1, PK04854.1_6, PK21121.1, PK20466.1, PK16624.2, PK05410.1, PK08691.1_35, PK13802.2, PK24193.1, PK24565.1, PK06134.1_2,
PK04173.1_6, PK24502.1, PK15569.1, PK13227.1, PK07277.1, PK08373.1, PK08953.1, PK29875.1_2, PK26364.1_2, PK27306.1, PK28165.1, PK12151.2, PK04380.1_4, PK17759.1_2, PK11649.1, PK09999.1, PK00275.3, PK16624.1_2, PK23379.1_2, PK28536.1, PK00468.2, PK17748.1_3, PK08082.2_2, PK04061.2_4, PK03628.1_2,
PK21420.2_2, PK18797.2, PK09822.1, PK01109.1, PK04799.1_4, PK08256.1_3, PK04748.3, PK12191.1_2, PK25325.1, PK29751.1_2, PK08212.2_3, PK10784.2, PK24434.1, PK07679.2, PK09798.1_2, PK16299.1_356, PK02977.3, PK00997.3_3, PK28516.1, PK16214.1, PK17707.1_53, PK11378.1, PK07500.2, PK09116.1, PK02168.1_2,
PK24145.1, PK25680.1, PK01719.1_4, PK14756.4_3, PK08717.1_2, PK27940.1, PK05440.1_3, PK00575.2, PK25558.1, PK16423.2_3, PK15323.2, PK10963.2, PK20683.1, PK04241.4_3, PK20664.1, PK23079.1_2, PK12520.1_2, PK23496.1_4, PK25267.1, PK12385.1_2, PK11257.1, PK06688.1, PK08629.1_2, PK06376.1, PK25296.2_2,
PK23910.2, PK05635.1_2, PK11060.2_2, PK20425.1, PK06395.1, PK02366.3_4, PK10812.1, PK11669.1_2, PK21401.1, PK20894.1_2, PK15691.3, PK10769.1_2, PK16250.1, PK14854.1_3, PK24734.1, PK14625.2_5, PK17572.1, PK06848.1_2, PK00532.1_2, PK27632.1_3, PK06411.2, PK18001.1, PK27360.1, PK25257.1_3, PK09653.7_2,
PK13667.1_3, PK27577.1, PK22529.3, PK06208.1_2, PK03877.1, PK26457.1, PK16299.1_173, PK23287.1_2, PK04227.1_3, PK10983.4_12, PK00064.1_2, PK17341.1, PK22442.1, PK09580.1, PK01487.1_811, PK16624.1, PK02118.2, PK05255.1, PK13948.2_2, PK29385.1_2, PK24166.1, PK25150.1_3, PK19737.1, PK02603.1, PK28138.1,
PK21084.1, PK00205.1_2, PK14385.1, PK24112.1_3, PK01388.5_4, PK13563.1_2, PK01325.1_4, PK16412.1_2, PK27462.1, PK04236.1, PK05538.2_3, PK16909.1, PK20792.1, PK02358.2, PK14807.1, PK14164.1, PK13611.2_3, PK07606.1, PK13924.2, PK10433.2, PK23919.1, PK11908.8_2, PK23956.1_3, PK27070.1_396, PK19706.1_2,
PK11378.1_3, PK25846.1_3, PK02087.1_2, PK20365.1, PK11233.1, PK18135.1, PK17502.3_2, PK25150.1_10, PK23436.1, PK16007.1, PK20664.2, PK27974.1, PK16083.1_3, PK02713.1_2, PK24236.1, PK01665.7, PK10433.2_2, PK02774.1_3, PK16299.1_15, PK00091.2, PK06998.3, PK03792.2, PK03261.2_2, PK01970.1_41, PK16906.2_4,
PK11148.2_3, PK22825.2, PK15715.1, PK20698.1_3, PK14398.2, PK18783.2, PK18289.1_3, PK15124.1, PK15696.2_4, PK18781.1_2, PK09887.1_2, PK14479.1, PK27519.1, PK06097.1, PK10282.1_2, PK02640.1, PK16007.3, PK22709.1_3, PK11118.1_2, PK10802.1_2, PK17846.1_4, PK27320.1, PK11389.1, PK14341.1_2, PK18377.1,
PK22587.1, PK13710.1_3, PK12053.1_2, PK26596.1, PK16423.2_2, PK20157.1, PK08523.1, PK10291.1_2, PK17618.1, PK12651.2_2, PK24861.2, PK20529.1, PK22264.1_2, PK14319.2, PK17618.1_2, PK15150.2_2, PK13557.1_2, PK12629.1_3, PK16885.1_2, PK06033.1_2, PK20020.1_2, PK25762.1, PK01970.1_17, PK11158.3_2, PK02679.1,
PK25558.1_2, PK14581.2, PK27364.1, PK17598.1, PK09790.1_3, PK11120.2_2, PK10653.1_3, PK06172.1, PK15193.1, PK21946.1, PK09255.1, PK08067.1, PK11148.1_4, PK18258.1, PK16250.1_2, PK09570.3, PK16250.1_3, PK19262.1_2, PK27106.1_11, PK27070.1_589, PK02653.1, PK12261.1, PK16233.1, PK05417.1_5, PK22606.2,
PK17748.1_4, PK10620.14, PK10784.1, PK04512.1, PK05970.1_2, PK18081.1, PK05665.3_2, PK29256.1, PK15422.1_2, PK12772.4, PK27497.1_3, PK28437.1_2, PK18931.1, PK13418.1, PK08806.1_5, PK03977.1, PK01520.1, PK20365.1_2, PK28111.1, PK14457.2, PK07441.1, PK11081.1, PK25066.2, PK01348.2, PK26437.1,
PK25008.1, PK28457.1, PK13611.2_2, PK09352.1, PK19812.1, PK07038.2, PK00147.2, PK26792.1, PK10986.1_2, PK01665.4_2, PK25514.1, PK12491.1_2, PK13098.1_3, PK13704.2, PK09583.2, PK16299.1_246, PK22305.1_4, PK06592.1, PK23002.1, PK00186.4, PK08654.1_4, PK12342.1_2, PK12347.2_2, PK28534.1_2, PK16052.1,
PK05943.1, PK00415.1_3, PK04702.1_50, PK06960.1, PK10073.49, PK15555.1, PK24545.1, PK16427.1, PK22307.1_3, PK21570.1_2, PK09857.1_12, PK25155.1_8, PK18300.1, PK05842.1_2, PK11992.1_3, PK18440.1, PK03646.1, PK14699.1, PK04410.1, PK19024.1, PK19026.1, PK08256.1, PK27533.1, PK25344.1_3, PK09570.4,
PK04513.2_3, PK03113.1, PK25694.1, PK14756.5_2, PK07669.1, PK12545.1, PK07499.1_3, PK28365.1, PK03657.1_3, PK20162.1, PK21124.1, PK09603.1_2, PK07874.2, PK01944.1_2, PK20034.1, PK11908.2, PK16768.1, PK01566.1, PK00235.1, PK11507.1_3, PK06261.1_2, PK09084.1_3, PK15815.1, PK05863.1, PK09153.1_3,
PK00922.1_2, PK07524.1, PK04603.1_2, PK00064.1_3, PK27141.1_3, PK25481.1, PK07261.1_2, PK12963.1_2, PK22181.1, PK15323.1, PK22155.1, PK10073.38, PK05366.2_4, PK13747.2_2, PK13775.1_3, PK04845.1, PK12364.1, PK28391.1_2, PK04417.2_2, PK13497.1_2, PK11524.2, PK08831.1_3, PK06133.1, PK27070.1_388, PK01665.4,
PK23129.1_3, PK05842.1, PK21756.1, PK12279.2, PK22842.1_2, PK07499.1, PK12024.1, PK11560.2, PK02602.1, PK17701.1_2, PK10301.1_3, PK19838.1, PK04813.1, PK01734.2_2, PK16176.1, PK00260.1_166, PK16768.1_2, PK21637.1, PK11160.1_2, PK23725.1, PK05094.8, PK24730.1, PK21587.1, PK16250.3_6, PK01368.1,
PK11980.1_9, PK16908.1_2, PK26070.1_2, PK10250.1, PK21582.1, PK23921.1_2, PK29286.1_2, PK12436.1_2, PK06040.1_2, PK18797.1_2, PK12875.2, PK13159.1_5, PK28477.1_2, PK22454.1_2, PK17369.1_71, PK01353.1, PK14182.1, PK06962.1, PK01855.1, PK29751.1_4, PK21260.1, PK22184.1, PK22680.1_2, PK01388.8_2, PK23902.1_2,
PK04897.1_3, PK19299.1, PK08295.1, PK17502.2_2, PK09458.3_2, PK17707.2_35, PK14628.2, PK07814.4_2, PK19861.1, PK06605.1_2, PK22088.1_10, PK09794.1_2, PK29691.1_2, PK09267.2, PK10192.3_4, PK06178.1, PK02577.1_2, PK20311.1, PK29857.1, PK28958.1, PK29312.1, PK17745.1, PK13202.1, PK17819.1, PK11018.3_2,
PK25867.1_2, PK02936.2_2, PK00466.1, PK23804.1, PK21322.1_2, PK03391.1, PK10563.1, PK09603.1_3, PK22245.1, PK12850.1_2, PK04386.1, PK05984.1, PK15773.1, PK22780.1, PK03978.1_5, PK19677.1, PK18960.1, PK10620.12_2, PK00120.1, PK12873.1, PK10293.1, PK01915.1, PK02838.2_8, PK04138.1, PK13963.1,
PK03113.1_2, PK28153.1_3, PK05281.1, PK17650.1, PK13165.1, PK03538.1, PK15759.1, PK07547.1, PK11842.1_3, PK17531.2, PK29067.1_3, PK12477.1_3, PK10556.5, PK12275.6, PK08433.1, PK17062.1_5, PK03751.1, PK05369.1_3, PK15583.1, PK19576.1, PK08250.1, PK20083.1, PK26600.1_2, PK15611.1, PK21872.1,
PK22307.1, PK02168.2, PK11056.1_2, PK05949.1_5, PK28756.1, PK11632.1_2, PK03307.4, PK23695.1_2, PK15658.2, PK06848.2, PK25951.1, PK10723.1, PK10505.1_3, PK25755.1_3, PK10336.1, PK09705.6_2, PK24299.1, PK11432.1, PK02987.4_117, PK02850.1, PK16081.1, PK07231.1, PK04212.1_2, PK15696.2, PK15926.1,
PK05062.1, PK18711.1_6, PK28328.1_3, PK13828.1, PK25540.3, PK18833.1_2, PK15562.1, PK19155.1_3, PK24947.1, PK01211.2_3, PK06411.1_2, PK01751.1, PK09633.2, PK16496.2, PK19778.1, PK19592.1, PK03829.1, PK26835.1_2, PK16466.1, PK07606.1_2, PK09268.1, PK25004.1_2, PK01843.1_2, PK20078.1, PK03261.1_3,
PK22088.1_4, PK07020.2, PK15164.1, PK11632.1, PK14694.1, PK00049.1_2, PK15003.1, PK03058.3_5, PK11304.1, PK23812.1_2, PK03041.2, PK04241.4_2, PK12567.1_12, PK04662.1, PK02058.1, PK08965.1, PK06935.3, PK00169.1, PK26485.1, PK01379.1, PK15991.1, PK00131.1_2, PK01493.1_5, PK05946.4, PK12347.2,
PK00485.1_6, PK28516.1_3, PK12234.1, PK24979.1_3, PK09823.1_4, PK07373.1_3, PK04273.2, PK24142.1, PK28093.1, PK15462.1, PK17520.1, PK22044.2, PK04236.1_3, PK18354.1, PK03075.1, PK01487.1_178, PK08811.2, PK25150.1_9, PK06246.1_4, PK07520.1, PK13421.1, PK24511.1_3, PK13062.1_2, PK10012.1, PK03011.1_2,
PK19015.1_3, PK01502.2_2, PK10632.1, PK13927.1, PK10475.1, PK17650.1_2, PK24852.1_2, PK17240.2, PK10052.3_2, PK22743.1_3, PK24513.1_2, PK10654.2, PK27923.1_2, PK22475.1, PK08388.1, PK29733.1, PK26445.1, PK15535.1_2, PK22825.1_3, PK12308.1_2, PK12739.2_2, PK05476.4, PK25766.1, PK00886.4, PK29677.1_2,
PK12734.1_2, PK08912.1, PK21355.1, PK11483.1, PK05054.1, PK25157.1, PK08082.1_5, PK09705.6_3, PK17048.1_2, PK06365.1, PK00876.1, PK04813.1_2, PK01655.1_2, PK17306.1, PK07098.2, PK01023.4, PK29067.1_5, PK04854.1_5, PK00064.2, PK25974.1, PK04502.1, PK17350.1_2, PK11940.2_2, PK09429.1, PK17187.1_2,
PK16632.1_2, PK22401.1_2, PK09865.1_4, PK03325.3_2, PK14744.1, PK16774.1, PK14658.1, PK24600.1, PK19408.1, PK18962.2, PK11053.1_2, PK28662.1, PK24570.1, PK03777.2, PK15487.1, PK29585.1_2, PK23495.1_2, PK25439.1, PK00348.1, PK09959.1_2, PK25914.1_3, PK11018.1_17, PK09424.1, PK06041.2_2, PK24393.1,
PK25653.1_2, PK00633.1_2, PK16566.1_3, PK24637.2_2, PK25914.1, PK11261.6_2, PK16954.1, PK16007.2, PK02293.2, PK11148.3_2, PK03303.1_2, PK06633.1, PK12020.1_3, PK15501.1_2, PK09109.2_2, PK00260.1_50, PK25423.1, PK16002.1, PK15770.1_6, PK04417.1_2, PK13814.1, PK06669.3_3, PK14581.2_3, PK29059.1, PK06551.2,
PK17732.1, PK12818.23, PK25084.1, PK00570.1_2, PK23076.1_6, PK18833.1, PK01692.11, PK03674.2, PK00872.2_5, PK09653.1, PK21858.1, PK15917.1, PK19929.7, PK04061.1_3, PK00221.1, PK07566.1, PK10938.1_3, PK16986.2, PK02710.2_3, PK27354.1, PK06270.1_2, PK02598.1, PK11247.1, PK06054.1_5, PK04332.1_2,
PK08654.1_2, PK14341.1, PK07922.3, PK04095.1_2, PK23722.1_3, PK03011.1, PK19674.4_2, PK10422.1, PK25762.1_2, PK27507.1, PK22736.2, PK06768.1, PK11381.1_5, PK16660.1, PK02386.1, PK04209.1_2, PK00976.1, PK14166.1, PK19933.1, PK16299.1_282, PK03058.3_3, PK22228.1_3, PK29418.1, PK13439.1_3, PK06978.1,
PK27601.1_2, PK02987.2_87, PK17109.1, PK16735.6, PK11018.1_27, PK05908.1, PK22401.1, PK24513.1_3, PK29423.1_2, PK17819.1_2, PK06665.1_2, PK00947.1, PK19954.1_2, PK19153.1, PK03261.2_3, PK10174.1, PK05845.2, PK01191.1, PK07271.1_3, PK00344.2_2, PK02677.7_11, PK02021.1, PK08250.2_3, PK12132.1_2, PK10114.1,
PK01970.1_19, PK09948.3, PK10158.1_6, PK16952.1_3, PK25630.1, PK14137.1_4, PK16520.1, PK02168.2_3, PK00680.1, PK02516.1_2, PK14234.1, PK16083.1_2, PK04974.2, PK15601.2_2, PK13652.1, PK06925.1, PK14281.2, PK24383.1_2, PK02293.1, PK05440.1, PK16117.1_3, PK03476.1_3, PK11032.1, PK10573.1, PK20591.1,
PK13833.2, PK01211.1, PK25600.1_3, PK02957.1_3, PK10776.1_2, PK20912.1_3, PK04066.1_2, PK21253.1_2, PK24790.1_2, PK25023.1, PK16423.1, PK01665.7_2, PK10399.1, PK27287.1_3, PK21570.2, PK16888.3, PK12339.1_2, PK27860.1, PK25082.1, PK25460.1, PK00819.2, PK27974.1_2, PK08756.1, PK08528.1, PK06043.1,
PK01971.1, PK22323.1, PK01439.1_3, PK29801.1_3, PK03430.1, PK08881.1, PK22255.1, PK05200.3, PK11098.1, PK20919.1, PK17136.2, PK13586.1, PK08941.1, PK28027.1, PK09047.1, PK25363.1_5, PK00342.6, PK08956.1, PK16299.1_359, PK17526.1_2, PK06572.1, PK01023.12, PK12159.1_2, PK15618.1, PK24792.1,
PK04117.1, PK17904.1, PK18190.1_2, PK16273.3, PK13421.1_2, PK15251.1_2, PK20568.1, PK00976.2, PK05440.2_2, PK05202.1_7, PK05796.1_2, PK19382.1, PK06246.1_5, PK27696.1, PK16180.2, PK19283.1, PK08373.2_4, PK04111.1, PK04997.1_2, PK13439.1, PK06445.1_8, PK13948.2, PK02987.4_89, PK24371.1_5, PK22681.1_4,
PK05730.1, PK05128.2_2, PK21390.1, PK02987.4_97, PK08691.1_46, PK04748.3_2, PK22884.1_3, PK09616.1, PK27920.1, PK19461.1, PK11945.4, PK12709.1_2, PK01023.14_152, PK00692.1, PK09620.1_2, PK18180.1, PK14567.1, PK18443.1, PK29454.1, PK14807.2, PK06013.2, PK14613.1, PK27937.1_2, PK20098.1_2, PK11391.1,
PK26070.1, PK00295.1, PK02171.1, PK02596.1, PK12850.1, PK10036.1, PK06574.1_2, PK26727.1_2, PK11758.2, PK12726.2, PK22729.1, PK22222.1, PK29223.1, PK12601.1_2, PK04890.1_2, PK07953.1, PK26298.1_2, PK03708.1, PK28808.1, PK19766.1, PK25296.2, PK12717.1_3, PK20393.1, PK17899.1_3, PK02381.1_4,
PK06193.1_3, PK20179.1, PK10678.1_2, PK00155.1_4, PK03905.2_3, PK10605.1, PK07637.1_3, PK10587.2_3, PK04415.1, PK06556.1_2, PK24637.1_2, PK09594.1, PK14470.1, PK23129.1_2, PK15652.1, PK16088.1_3, PK13733.1_6, PK18770.1_2, PK06377.2, PK12782.1_5, PK28102.1, PK24386.2_2, PK18897.2, PK17001.2, PK26303.1,
PK24393.1_2, PK04411.1_2, PK14906.1_45, PK16772.6_2, PK04061.2_2, PK08776.1_2, PK26843.1, PK19215.1, PK15510.1, PK00260.1_178, PK04695.2, PK08806.1_3, PK20710.1, PK22228.1_2, PK09833.1, PK01080.1_2, PK24749.1_3, PK23812.1, PK00464.2, PK08102.1, PK16400.1, PK05087.1, PK10372.2, PK07098.4, PK11446.1_5,
PK18354.1_2, PK09376.1_2, PK03915.2_2, PK12213.1, PK14337.1, PK16015.2, PK21080.1, PK08387.1_4, PK03454.3_2, PK13655.1, PK13535.1, PK16180.1, PK29059.1_2, PK03133.1, PK20379.1_3, PK25429.1, PK21570.3_2, PK19026.2_2, PK11802.1_5, PK10528.1, PK18254.1, PK15422.1, PK18139.1_3, PK07067.1, PK11751.1_2,
PK24872.1, PK00091.3, PK22394.1, PK12739.1, PK26334.2_3, PK02127.3_2, PK27266.1, PK25481.2_2, PK28849.1, PK18440.1_2, PK09664.2, PK16513.1

Regulon: PK07857.1 targets
